EMBL GEMs Caloranaerobacter ferrireducens DY22619: Threonine and Lysine Metabolism
Organism: Caloranaerobacter ferrireducens DY22619
10 reactions and 11 genes.
The model file names no subsystems; reactions are grouped by the subsystem or pathway that their identifiers have in BiGG, VMH, KEGG or MetaCyc, so a group may be only a fragment of its pathway.

1. Aspartate-semialdehyde dehydrogenase, EC 1.2.1.11
   L-Aspartate 4-semialdehyde + NADP+ + Phosphate ⇌ 4-Phospho-L-aspartate + H+ + NADPH  (cytosol)
   Genes: WP_069649997.1

2. Aspartate kinase, EC 2.7.2.4
   L-Aspartate + ATP ⇌ 4-Phospho-L-aspartate + ADP  (cytosol)
   Genes: WP_069649553.1

3. L-allo-threonine dehydrogenase, EC 1.1.1.381
   L-Allo-threonine + NADP+ ⇌ L-2-Amino-3-oxobutanoate + H+ + NADPH  (cytosol)
   Genes: WP_083238763.1

4. Dihydrodipicolinate synthase
   L-Aspartate 4-semialdehyde + Pyruvate → 2,3-Dihydrodipicolinate + H+ + 2 H2O  (cytosol)
   Genes: WP_069649996.1

5. Dihydrodipicolinate reductase (NADPH), EC 1.3.1.26
   2,3-Dihydrodipicolinate + H+ + NADPH → NADP+ + 2,3,4,5-Tetrahydrodipicolinate  (cytosol)
   Genes: WP_069649995.1

6. Tetrahydrodipicolinate succinylase, EC 2.3.1.117
   H2O + Succinyl-CoA + 2,3,4,5-Tetrahydrodipicolinate → CoA + N-Succinyl-2-L-amino-6-oxoheptanedioate  (cytosol)
   Genes: WP_069649994.1 or WP_069650357.1

7. Succinyldiaminopimelate transaminase, EC 2.6.1.17
   2-Oxoglutarate + N-Succinyl-LL-2,6-diaminoheptanedioate ⇌ L-Glutamate + N-Succinyl-2-L-amino-6-oxoheptanedioate  (cytosol)

8. Lysine decarboxylase, EC 4.1.1.18
   H+ + L-Lysine → 1,5-Diaminopentane + CO2  (cytosol)
   Genes: WP_069650453.1 or WP_069650490.1

9. Succinyl-diaminopimelate desuccinylase, EC 3.5.1.18
   H2O + N-Succinyl-LL-2,6-diaminoheptanedioate → LL-2,6-Diaminoheptanedioate + Succinate  (cytosol)
   Genes: WP_069650957.1

10. Diaminopimelate epimerase, EC 5.1.1.7
   LL-2,6-Diaminoheptanedioate ⇌ Meso-2,6-Diaminoheptanedioate  (cytosol)
   Genes: WP_069650203.1

Genes: WP_069649997.1, WP_069649553.1, WP_083238763.1, WP_069650203.1, WP_069649995.1, WP_069649996.1, WP_069650453.1, WP_069650490.1, WP_069650957.1, WP_069649994.1, WP_069650357.1